A KEGG organism pathway
Organism: Streptosporangium roseum (Prokaryotes > Bacteria > Actinomycetota > Streptosporangium)
The steps and any description are KEGG's general ones. This genome's genes are matched to them by orthology.

Reactions:
trans,trans-Farnesyl diphosphate => (1E,4S,5E,7R)-Germacra-1(10),5-dien-11-ol. trans,trans-Farnesyl diphosphate + H2O <=> (1E,4S,5E,7R)-Germacra-1(10),5-dien-11-ol + Diphosphate (R07647, EC 4.2.3.22). Catalysed by germacradienol/geosmin synthase: Sros_0075.
(1E,4S,5E,7R)-Germacra-1(10),5-dien-11-ol => Geosmin. (1E,4S,5E,7R)-Germacra-1(10),5-dien-11-ol + H2O <=> Geosmin + Acetone (R09487, EC 4.1.99.16). Catalysed by germacradienol/geosmin synthase: Sros_0075.
trans,trans-Farnesyl diphosphate => (-)-Germacrene D. trans,trans-Farnesyl diphosphate <=> (-)-Germacrene D + Diphosphate (R07648, EC 4.2.3.75). Catalysed by germacradienol/geosmin synthase: Sros_0075.

The pathway described above: Sesquiterpenoid and triterpenoid biosynthesis - Streptosporangium roseum
KEGG pathway sro00909
Class: Metabolism > Metabolism of terpenoids and polyketides
